One subsystem of Gut microbiome atlas model msp_0638, a genome-scale metabolic model of Enteroscipio rubneri (metagenomic species pangenome msp_0638): 3 reactions.
The model file names no subsystems; reactions are grouped by the subsystem or pathway that their identifiers have in BiGG, VMH, KEGG or MetaCyc, so a group may be only a fragment of its pathway.

1. rxn03552, EC 1.2.1.3
   H2O + 3-Chloroallyl aldehyde -> 3 H+ + trans-3-Chloroacrylic acid  (cytosol)

2. Chloroacetaldehyde:NAD+ oxidoreductase, EC 1.2.1.3
   H2O + NAD + 2-Chloroethanal -> NADH + 2 H+ + Chloroacetic acid  (cytosol)

3. rxn06890, EC 1.2.1.3
   H2O + cis-3-Chloroallyl aldehyde -> 3 H+ + cis-3-Chloroacrylic acid  (cytosol)

Subsystem: Chloroalkane and chloroalkene degradation